IMP biosynthesis via de novo pathway in Wolfiporia cocos MD-104 SS10

Class: Purine metabolism. Proteins placed by automatic annotation (unreviewed entries).

Sub-pathway: IMP from 5-formamido-1-(5-phospho-D-ribosyl)imidazole-4-carboxamide
Step 1 of 1: IMP cyclohydrolase (EC 3.5.4.10); phosphoribosylaminoimidazolecarboxamide formyltransferase (EC 2.1.2.3). Genes: WOLCODRAFT_123615 (A0A2H3JZY5)
  IMP + H2O = 5-formamido-1-(5-phospho-D-ribosyl)imidazole-4-carboxamide [RHEA:18445]
  (6R)-10-formyltetrahydrofolate + 5-amino-1-(5-phospho-beta-D-ribosyl)imidazole-4-carboxamide = 5-formamido-1-(5-phospho-D-ribosyl)imidazole-4-carboxamide + (6S)-5,6,7,8-tetrahydrofolate [RHEA:22192]

Sub-pathway: N(1)-(5-phospho-D-ribosyl)glycinamide from 5-phospho-alpha-D-ribose 1-diphosphate
Step 1 of 2: amidophosphoribosyltransferase (EC 2.4.2.14). Genes: WOLCODRAFT_135824 (A0A2H3J7Z4)
  5-phospho-beta-D-ribosylamine + L-glutamate + diphosphate = 5-phospho-alpha-D-ribose 1-diphosphate + L-glutamine + H2O [RHEA:14905]

Sub-pathway: N(2)-formyl-N(1)-(5-phospho-D-ribosyl)glycinamide from N(1)-(5-phospho-D-ribosyl)glycinamide (10-formyl THF route)
Step 1 of 1: phosphoribosylglycinamide formyltransferase 1 (EC 2.1.2.2). Genes: WOLCODRAFT_63130 (A0A2H3JA45)
  N(1)-(5-phospho-beta-D-ribosyl)glycinamide + (6R)-10-formyltetrahydrofolate = N(2)-formyl-N(1)-(5-phospho-beta-D-ribosyl)glycinamide + (6S)-5,6,7,8-tetrahydrofolate + H(+) [RHEA:15053]

Sub-pathway: 5-amino-1-(5-phospho-D-ribosyl)imidazole from N(2)-formyl-N(1)-(5-phospho-D-ribosyl)glycinamide
Step 1 of 2: phosphoribosylformylglycinamidine synthase (EC 6.3.5.3). Genes: WOLCODRAFT_140138 (A0A2H3J136)
  N(2)-formyl-N(1)-(5-phospho-beta-D-ribosyl)glycinamide + L-glutamine + ATP + H2O = 2-formamido-N(1)-(5-O-phospho-beta-D-ribosyl)acetamidine + L-glutamate + ADP + phosphate + H(+) [RHEA:17129]
Step 2 of 2: phosphoribosylformylglycinamidine cyclo-ligase (EC 6.3.3.1); phosphoribosylamine--glycine ligase (EC 6.3.4.13). Genes: WOLCODRAFT_160436 (A0A2H3JD66)
  2-formamido-N(1)-(5-O-phospho-beta-D-ribosyl)acetamidine + ATP = 5-amino-1-(5-phospho-beta-D-ribosyl)imidazole + ADP + phosphate + H(+) [RHEA:23032]
  5-phospho-beta-D-ribosylamine + glycine + ATP = N(1)-(5-phospho-beta-D-ribosyl)glycinamide + ADP + phosphate + H(+) [RHEA:17453]

Sub-pathway: 5-amino-1-(5-phospho-D-ribosyl)imidazole-4-carboxylate from 5-amino-1-(5-phospho-D-ribosyl)imidazole (carboxylase route)
Step 1 of 1: phosphoribosylaminoimidazole carboxylase (EC 4.1.1.21). Genes: WOLCODRAFT_137546 (A0A2H3JHP4)
  5-amino-1-(5-phospho-D-ribosyl)imidazole-4-carboxylate + H(+) = 5-amino-1-(5-phospho-beta-D-ribosyl)imidazole + CO2 [RHEA:10792]

Sub-pathway: 5-amino-1-(5-phospho-D-ribosyl)imidazole-4-carboxamide from 5-amino-1-(5-phospho-D-ribosyl)imidazole-4-carboxylate
Step 2 of 2: adenylosuccinate lyase (EC 4.3.2.2). Genes: WOLCODRAFT_138140 (A0A2H3JST5)
  (2S)-2-[5-amino-1-(5-phospho-beta-D-ribosyl)imidazole-4-carboxamido]succinate = 5-amino-1-(5-phospho-beta-D-ribosyl)imidazole-4-carboxamide + fumarate [RHEA:23920]
  N(6)-(1,2-dicarboxyethyl)-AMP = fumarate + AMP [RHEA:16853]

Not placed at a step:
Other members. Genes: WOLCODRAFT_133265 (A0A2H3JWX6)
